EMBL GEMs Actinomyces slackii ATCC 49928: Exchange and demand reactions
Organism: Actinomyces slackii ATCC 49928
147 reactions.

Boundary reactions, extracellular space, both ways: D-Glucose; H2O; H+; 2-Phosphoglycolate; L-Leucine; 3 Hydroxyphenylacetic acid; L-Alanine; Chloride; L-alanine-D-glutamate-meso-2,6-diaminoheptanedioate-D-alanine; Dextrin; L-Arabinose; L Arabinitol; Acetaldehyde; N-Acetyl-D-glucosamine; Acetate; Choline; N-Acetyl-D-mannosamine; Phosphate; Ammonium; Adenine; L-Malate; D-Alanyl-D-alanine; L-Asparagine; D-Alanine; L-Glutamine; Glycine; L-Serine; Allantoin; Cys-Gly; Maltose; N-Acetyl-D-glucosamine(anhydrous)N-Acetylmuramic acid; D Arabinose; Fe3+; L-Lysine; Ornithine; L-Aspartate; Arsenite; Arsenate; Potassium; L-Proline; Beta-Alanine; Cellobiose; Methanol; Alpha Methyl D glucoside; Beta Methylglucoside; Butyrate (n-C4:0); Benzoate; Calcium; Magnesium; Mn2+; Co2+; Zinc; Succinate; Formate; CO2; L-Carnitine; Cytosine; Cu2+; O2; L-Glutamate; Decanoate (n-C10:0); Dodecanoate (n-C12:0); Dihydroxyacetone; D-Lactate; Deoxyribose; D-Serine; Ethanolamine; Ethanol; H2; Fe2+; Enterochelin; Fe-enterobactin; Folate; D-Fructose; L-Fucose; Fumarate; Galactitol; D-Glucosamine; D-Gluconate; D Gluconate; D-Glucuronate; Beta-1,3/1,4-glucan (Barley, n=6, Glc beta1->3,4 Glc); Beta-1,3/1,4-glucan (Barley, n=4, Glc beta1->3,4 Glc); Glycerol 3-phosphate; Glycine betaine; Glycolate; Glycerol; Guanine; Hydrogen sulfide; Protoheme; L-Histidine; 4-Hydroxyphenylacetate; Hypoxanthine; Hexanoate (n-C6:0); Isobutyrate; L-Isoleucine; Myo-Inositol; Lactose; L-Lactate; Laminaribiose; Maltoheptaose; D-Mannose; Two linked disacharide pentapeptide murein units (uncrosslinked, middle of chain); Two disacharide linked murein units, pentapeptide crosslinked tetrapeptide (A2pm->D-ala) (middle of chain); Two disacharide linked murein units, pentapeptide corsslinked tripeptide (A2pm->A2pm) (middle of chain); Three linked disacharide pentapeptide murein units (uncrosslinked, middle of chain); Three disacharide linked murein units (pentapeptide crosslinked tetrapeptide (A2pm->D-ala) tetrapeptide corsslinked tetrapeptide (A2pm->D-ala)) (middle of chain); Melibiose; L-Methionine; S-Methyl-L-methionine; Molybdate; Undecaprenyl-diphospho-N-acetylmuramoyl-(N-acetylglucosamine)-L-ala-D-glu-meso-2,6-diaminopimeloyl-D-ala-D-ala; Undecaprenyl diphosphate; Methanesulfonate; Nicotinate; Nitrite; UMP; Nitrate; Uridine; Undecaprenyl diphosphate galactose-rhamnose-mannose-abequose-acetyl; Octanoate (n-C8:0); Phthiocerol dimycocerosate A (Mtb); Propionate (n-C3:0); Putrescine; Pyruvate; Sulfate; Urate; L-Valine; Raffinose; D-Ribose; Salmochelin-S4-Fe-III; Salmochelin-S4; Sucrose; Thiamin; Thymidine; Toluene; Trehalose; Uracil; Xanthine; Xanthosine; Xylotriose; D-Xylose; Xylobiose.

Boundary reactions, cytosol, leaves the system: Heme O; 4-hydroxy-5-methyl-3(2H)-furanone; Molybdate; Siroheme.